uracil degradation I (reductive)

Organism: Nelumbo nucifera
Source: SacredlotusCyc enzyme list, placed on PMN pathways by enzyme name (computationally predicted pathway/genome database)

Identifier: PWY-3982
Synonyms: β-alanine biosynthesis
Pathway class: β Alanine Biosynthesis; Uracil Degradation
Linked pathways: uracil -> pyrimidine deoxyribonucleosides degradation
Evidence in the reference record: computational

Summary (from the reference record of this pathway):
General Information: Pyrimidines can be catabolized through three different pathways. The best characterized is the reductive pathway (this pathway and thymine degradation(reductive)) in which pyrimidines are reduced toβ-amino acids, CO2 and ammonia. The pathway is found in mammals, microorganisms and plants [PMID 13428755, 13416173, 8650301]. The oxidative pathway is only found in a few bacterial species and has not been characterized nearly as well. In it uracil is converted to urea and malonate via barbiturate [PMID 12981104, 14955523]. A third pathway has recently been discovered in E. coli and other bacteria, but has not been characterized yet [PMID 16540542]. β-alanine is a central component of (R)-pantothenate and γ-butyrobetaine biosynthesis. In bacteria the synthesis of β-alanine occurs through the decarboxylation of L-aspartate. This route of biosynthesis however appears to be unique to prokaryotes and absent in eukaryotes. In several plants species as well as mammals β-alanine was shown to be derived from the degradation of uracil [PMID 8650301]. Radiotracer experiments in germinating grains of Triticum sativum and whole plants of Limonium latifolium showed that uracil can be efficiently converted to the β-alanine. Experiments in Arabidopsis plants indicate that pyrimidine degradation may play an important role in re-allocating nitrogen stored in pyrimidines to general nitrogen metabolism pathways under conditions of low nitrogen [PMID 19413687]. In Arabidopsis thaliana: In Arabidopsis thaliana, at least three different enzymes have been linked to this pathway based on mutant phenotypes. Mutant plants (pyd1, pyd2, and pyd3) have increased levels of uracil and decreased release of labeled CO2 from C14-labeled uracil [PMID 19413687]. Furthermore, pyd2 and pyd3 mutants cannot survive on uracil as their sole nitrogen source indicating that these two enzymes are required for uracil catabolism. pyd1 mutants can survive on uracil and have a higher fraction of labeled uracil metabolized than the other two mutants suggesting that another may catalyze the first reaction in the pathway or that an alternative route of uracil degradation that still includes the second and and third reactions shown in this pathway [PMID 19413687]. Transcripts of all three Arabidopsis genes associated with this pathway (PYD1, 2, and 3), are up-regulated by growth under low nitrogen conditions or in the presence of high levels of uracil [PMID 19413687]. Currently, very little is known about the sub-cellular compartmentation of this pathway. But, the finding that PYD1 localizes to the plastid, PYD2 to the secretory system, and PYD3 to the cytosol indicates that this degradation pathway may be associated with more than one organelle [PMID 19413687] and that various intermediates may need to be transported during the catabolic process.

Reaction steps:
1. uracil + NADPH + H+ => 5,6-dihydrouracil + NADP+ (EC 1.3.1.2; 1.3.1.2-RXN)
   no enzyme is linked to this step in the database
2. H2O + 5,6-dihydrouracil => H+ + 3-ureidopropanoate (EC 3.5.2.2; DIHYDROPYRIMIDINASE-RXN)
   enzyme: dihydropyrimidinase, encoded by LOC104590493, LOC104607306
3. 3-ureidopropanoate + H2O + 2 H+ => β-alanine + ammonium + CO2 (EC 3.5.1.6; BETA-UREIDOPROPIONASE-RXN)
   no enzyme is linked to this step in the database

Genes (2): LOC104590493, LOC104607306
